Organism: Oryza sativa Kitaake
Source: MapMan bin assignment (PLAZA 5.0)

Genes assigned to this bin (1):
- OsKitaake03g213100

MapMan bin: External stimuli response > symbiont > symbiosis signalling pathway > NSP1-NSP2 nodulation initiation complex > component NSP1
Identifier: 26.10.1.6.1
Parent bin: External stimuli response > symbiont > symbiosis signalling pathway > NSP1-NSP2 nodulation initiation complex
